# Fructose and mannose metabolism - Cellulomonas palmilytica
KEGG pathway cpal00051
Organism: Cellulomonas palmilytica (Prokaryotes > Bacteria > Actinomycetota > Cellulomonas)
Projected from a reference pathway through KEGG orthologs, so not all of it need apply to this organism.
Class: Metabolism > Carbohydrate metabolism

[GDP-Man biosynthesis, Fru-6P => GDP-Man (module M01000, complete in this genome)]
1. D-Fructose 6-phosphate <=> D-Mannose 6-phosphate. D-Mannose 6-phosphate <=> D-Fructose 6-phosphate (R00772, EC 5.3.1.8). Catalysed by mannose-6-phosphate isomerase: manA (F1D97_14795).
2. D-Mannose 6-phosphate <=> D-Mannose 1-phosphate (R01818, EC 5.4.2.8). Catalysed by phosphomannomutase: F1D97_07415, F1D97_14550.
3. D-Mannose 1-phosphate => GDP-mannose. GTP + D-Mannose 1-phosphate <=> Diphosphate + GDP-mannose (R00885, EC 2.7.7.13). Catalysed by mannose-1-phosphate guanylyltransferase: F1D97_07360.

[Further reactions]
D-Fructose => D-Fructose 6-phosphate. ATP + D-Fructose <=> ADP + D-Fructose 6-phosphate (R00760, EC 2.7.1.4). Catalysed by fructokinase: F1D97_07070.
D-Fructose 6-phosphate => D-Fructose 1,6-bisphosphate. ATP + D-Fructose 6-phosphate <=> ADP + D-Fructose 1,6-bisphosphate (R00756, EC 2.7.1.11). Catalysed by ATP-dependent phosphofructokinase / diphosphate-dependent phosphofructokinase: F1D97_11935.
D-Fructose 6-phosphate <=> D-Fructose 1,6-bisphosphate. Diphosphate + D-Fructose 6-phosphate <=> Orthophosphate + D-Fructose 1,6-bisphosphate (R00764, EC 2.7.1.90). Catalysed by diphosphate-dependent phosphofructokinase: F1D97_12770; ATP-dependent phosphofructokinase / diphosphate-dependent phosphofructokinase: F1D97_11935.
D-Fructose 1,6-bisphosphate <=> D-Glyceraldehyde 3-phosphate. D-Fructose 1,6-bisphosphate <=> Glycerone phosphate + D-Glyceraldehyde 3-phosphate (R01068, EC 4.1.2.13). Catalysed by fructose-bisphosphate aldolase, class II: fbaA (F1D97_00565).
D-Glyceraldehyde 3-phosphate <=> Glycerone phosphate (R01015, EC 5.3.1.1). Catalysed by triosephosphate isomerase (TIM): F1D97_11830.
D-Fructose 1-phosphate <=> Glycerone phosphate + D-Glyceraldehyde (R02568, EC 4.1.2.13). Catalysed by fructose-bisphosphate aldolase, class II: fbaA.
1,4-beta-D-Mannan => D-Mannose. 1,4-beta-D-Mannan + (n-1) H2O <=> n D-Mannose (R01332, EC 3.2.1.78). Catalysed by mannan endo-1,4-beta-mannosidase: F1D97_05105, F1D97_17090.
Fructan => D-Fructose. Fructan(n+1) + H2O <=> D-Fructose + Fructan(n) (R00879, EC 3.2.1.80). Catalysed by fructan beta-fructosidase: F1D97_08805.
alpha-D-Glucose <=> D-Fructose (R00878, EC 5.3.1.5). Catalysed by xylose isomerase: F1D97_05460.
D-Allose 6-phosphate <=> D-Allulose 6-phosphate (R09030, EC 5.3.1.6). Catalysed by ribose 5-phosphate isomerase B: F1D97_09230.
L-Fucose => L-Fucono-1,5-lactone. L-Fucose + NAD+ <=> L-Fucono-1,5-lactone + NADH + H+ (R08926, EC 1.1.1.122). Catalysed by D-threo-aldose 1-dehydrogenase: F1D97_03040.
L-Fucono-1,5-lactone => L-Fuconate. L-Fucono-1,5-lactone + H2O <=> L-Fuconate (R10689, EC 3.1.1.120). Catalysed by L-fucono-1,5-lactonase: F1D97_04485.
D-Mannitol 1-phosphate <=> Mannitol. D-Mannitol 1-phosphate + H2O <=> Mannitol + Orthophosphate (R02167, EC 3.1.3.22). Catalysed by mannitol-1-/sugar-/sorbitol-6-phosphatase: F1D97_03645.

[Modules complete in this genome]
GDP-Man biosynthesis, Fru-6P => GDP-Man (M01000)
